Organism: Pseudothauera lacus. Proteins placed by automatic annotation (unreviewed entries).

Member: ribonucleoside-diphosphate reductase (EC 1.17.4.1). Genes: C8261_16115 (A0A2T4IBD8), C8261_16120 (A0A2T4IBE8)
  a 2'-deoxyribonucleoside 5'-diphosphate + [thioredoxin]-disulfide + H2O = a ribonucleoside 5'-diphosphate + [thioredoxin]-dithiol [RHEA:23252]

Pathway: DNA replication (genetic information processing) in Pseudothauera lacus.
